Organism: Cucumis sativus
Source: MapMan bin assignment (MapMan store resource 536)

Genes assigned to this bin (3):
- csav3_6g021780
- csav3_3g035710
- csav3_3g030420

MapMan bin: Cell division > cytokinesis > cell-plate formation > SNARE cell-plate vesicle fusion complex > Qc-SNARE component SYP71
Identifier: 13.4.2.3.3
Parent bin: Cell division > cytokinesis > cell-plate formation > SNARE cell-plate vesicle fusion complex
